Phosphatidylcholine biosynthesis in Tachuris rubrigastra

Class: Phospholipid metabolism. Proteins placed by automatic annotation (unreviewed entries).

Sub-pathway: phosphatidylcholine from phosphocholine
Step 1 of 2: choline-phosphate cytidylyltransferase (EC 2.7.7.15). Genes: Pcyt1a (TACRUB_R08379, A0A7K4WBY7), Pcyt1b (TACRUB_R13374, A0A7K4WEK7)
  phosphocholine + CTP + H(+) = CDP-choline + diphosphate [RHEA:18997]

Not placed at a step:
Other members. Genes: Pemt (TACRUB_R00669, A0A7K4WPF9)
